Gut microbiome atlas model msp_0528: Pyrimidine metabolism
Organism: unclassified Parabacteroides (metagenomic species pangenome msp_0528)
48 reactions.
The model file names no subsystems; reactions are grouped by the subsystem or pathway that their identifiers have in BiGG, VMH, KEGG or MetaCyc, so a group may be only a fragment of its pathway.

- H2O + UDP-glucose => Glucose-1-phosphate + UMP in the cytosol. UDPglucose pyrophosphohydrolase (EC 3.6.1.8, 3.6.1.9, 3.6.1.45), no gene assigned.
- ATP + UMP <=> ADP + UDP in the cytosol. ATP:nucleoside-phosphate phosphotransferase (EC 2.7.4.4, 2.7.4.14, 2.7.4.22, 2.7.4.-), no gene assigned.
- H2O + UMP => Phosphate + H+ + Uridine in the cytosol. Uridine 5'-monophosphate phosphohydrolase (EC 3.1.3.5, 3.1.3.5), no gene assigned.
- ATP + Uridine => ADP + UMP in the cytosol. ATP:uridine 5'-phosphotransferase (EC 2.7.1.48), no gene assigned.
- H+ + Orotidylic acid <=> CO2 + UMP in the cytosol. Orotidine-5'-phosphate carboxy-lyase (EC 4.1.1.23), no gene assigned.
- UTP + Uridine => UDP + UMP in the cytosol. UTP:uridine 5'-phosphotransferase (EC 2.7.1.48), no gene assigned.
- GTP + Uridine => GDP + UMP in the cytosol. GTP:uridine 5'-phosphotransferase (EC 2.7.1.48), no gene assigned.
- ITP + Uridine => IDP + UMP in the cytosol. ITP:uridine 5'-phosphotransferase (EC 2.7.1.48), no gene assigned.
- Phosphate + H+ + Uridine <=> Uracil + Ribose 1-phosphate in the cytosol. Uridine:orthophosphate ribosyltransferase (EC 2.4.2.2, 2.4.2.3), no gene assigned.
- Uracil + PRPP => PPi + UMP in the cytosol. UMP:pyrophosphate phosphoribosyltransferase (EC 2.4.2.9), no gene assigned.
- Phosphate + H+ + Deoxyuridine <=> Uracil + deoxyribose-1-phosphate in the cytosol. deoxyuridine:orthophosphate 2-deoxy-D-ribosyltransferase (EC 2.4.2.1, 2.4.2.4, 2.4.2.23, 2.4.2.2), no gene assigned.
- Phosphate + H+ + Thymidine <=> Thymine + deoxyribose-1-phosphate in the cytosol. Thymidine:orthophosphate deoxyribosyltransferase (EC 2.4.2.4), no gene assigned.
- Phosphate + H+ + Cytidine <=> Cytosine + Ribose 1-phosphate in the cytosol. Cytidine:orthophosphate alpha-D-ribosyltransferase (EC 2.4.2.2), no gene assigned.
- H2O + CMP <=> ribose-5-phosphate + Cytosine in the cytosol. Cytidine-5'-monophosphate phosphoribo(deoxyribo)hydrolase (EC 3.2.2.10), no gene assigned.
- H2O + Cytidine <=> D-Ribose + Cytosine in the cytosol. Cytidine ribohydrolase (EC 3.2.2.8), no gene assigned.
- dGTP + Uridine => UMP + dGDP in the cytosol. dGTP:uridine 5'-phosphotransferase (EC 2.7.1.48), no gene assigned.
- Uridine + dUTP => UMP + dUDP in the cytosol. dUTP:uridine 5'-phosphotransferase (EC 2.7.1.48), no gene assigned.
- H2O + CMP => Phosphate + H+ + Cytidine in the cytosol. Cytidine-5'-monophosphate phosphohydrolase (EC 3.1.3.5, 3.1.3.5), no gene assigned.
- ATP + Cytidine => ADP + CMP in the cytosol. ATP:cytidine 5'-phosphotransferase (EC 2.7.1.48), no gene assigned.
- UTP + Cytidine => UDP + CMP in the cytosol. UTP:cytidine 5'-phosphotransferase (EC 2.7.1.48), no gene assigned.
- GTP + Cytidine => GDP + CMP in the cytosol. GTP:cytidine 5'-phosphotransferase (EC 2.7.1.48), no gene assigned.
- ITP + Cytidine => CMP + IDP in the cytosol. ITP:cytidine 5'-phosphotransferase (EC 2.7.1.48), no gene assigned.
- H2O + H+ + Cytidine => NH3 + Uridine in the cytosol. Cytidine aminohydrolase (EC 3.5.4.5), no gene assigned.
- dGTP + Cytidine => CMP + dGDP in the cytosol. dGTP:cytidine 5'-phosphotransferase (EC 2.7.1.48), no gene assigned.
- dUTP + Cytidine => CMP + dUDP in the cytosol. dUTP:cytidine 5'-phosphotransferase (EC 2.7.1.48), no gene assigned.
- ATP + CMP <=> ADP + CDP in the cytosol. ATP:CMP phosphotransferase (EC 2.7.4.14), no gene assigned.
- ATP + NH3 + UTP <=> ADP + Phosphate + CTP + 2 H+ in the cytosol. UTP:ammonia ligase(ADP-forming) (EC 6.3.4.2), no gene assigned.
- H2O + CTP => PPi + CMP in the cytosol. CTP pyrophosphohydrolase (EC 3.6.1.8), no gene assigned.
- H2O + ATP + L-Glutamine + UTP => ADP + Phosphate + L-Glutamate + CTP + 2 H+ in the cytosol. UTP:ammonia ligase(ADP-forming) (EC 6.3.4.2), no gene assigned.
- H2O + 2 ATP + L-Glutamine + H2CO3 => 2 ADP + Phosphate + L-Glutamate + H+ + Carbamoylphosphate in the cytosol. Carbon-dioxide:L-glutamine amido-ligase (ADP-forming, (EC 6.3.5.5), no gene assigned.
- L-Aspartate + Carbamoylphosphate => Phosphate + 2 H+ + N-Carbamoyl-L-aspartate in the cytosol. Carbamoyl-phosphate:L-aspartate carbamoyltransferase (EC 2.1.3.2), no gene assigned.
- H2O + S-Dihydroorotate <=> H+ + N-Carbamoyl-L-aspartate in the cytosol. (S)-Dihydroorotate amidohydrolase (EC 3.5.2.3), no gene assigned.
- H2O + UTP => PPi + UMP in the cytosol. Uridine triphosphate pyrophosphohydrolase (EC 3.6.1.8, 3.6.1.19), no gene assigned.
- ATP + dTMP <=> ADP + dTDP in the cytosol. ATP:dTMP phosphotransferase (EC 2.7.4.12, 2.7.4.9), no gene assigned.
- H2O + H+ + Deoxycytidine => NH3 + Deoxyuridine in the cytosol. Deoxycytidine aminohydrolase (EC 3.5.4.14, 3.5.4.5), no gene assigned.
- ATP + Deoxyuridine => ADP + dUMP in the cytosol. ATP:deoxyuridine 5'-phosphotransferase (EC 2.7.1.21), no gene assigned.
- H2O + dUMP => Phosphate + H+ + Deoxyuridine in the cytosol. 5'-nucleotidase (dUMP) (EC 3.1.3.5, 3.1.3.5), no gene assigned.
- H2O + 2',3'-Cyclic UMP => 3'-UMP in the cytosol. 2',3'-Cyclic UMP 3'-nucleotidohydrolase (EC 3.1.4.16), no gene assigned.
- H2O + 3'-UMP => Phosphate + H+ + Uridine in the cytosol. Uridine 3'-monophosphate phosphohydrolase (EC 3.1.3.6), no gene assigned.
- H2O + 2',3'-Cyclic CMP => 3'-CMP in the cytosol. 2',3'-Cyclic CMP 3'-nucleotidohydrolase (EC 3.1.4.16), no gene assigned.
- H2O + 3'-CMP => Phosphate + H+ + Cytidine in the cytosol. Cytidine 3'-phosphate phosphohydrolase (EC 3.1.3.6), no gene assigned.
- UTP + trdrd => H2O + dUTP + trdox in the cytosol. Ribonucleotide reductase: UTP (EC 1.17.4.2), no gene assigned.
- H2O + dUTP => PPi + dUMP in the cytosol. dUTP nucleotidohydrolase (EC 3.6.1.19, 3.6.1.23), no gene assigned.
- NADP + trdrd => NADPH + H+ + trdox in the cytosol. TRDR (EC 1.6.4.5, 1.8.1.9), no gene assigned.
- UDP + trdrd => H2O + dUDP + trdox in the cytosol. 2'-Deoxyuridine 5'-diphosphate:oxidized-thioredoxin (EC 1.17.4.1), no gene assigned.
- O2 + S-Dihydroorotate => H2O2 + Orotate in the cytosol. (S)-Dihydroorotate:oxygen oxidoreductase (EC 1.3.3.1, 1.3.99.11), no gene assigned.
- NADH + H+ + Orotate => NAD + S-Dihydroorotate in the cytosol. (S)-Dihydroorotate:(acceptor) oxidoreductase (EC 1.3.1.14, 1.3.99.11, 1.3.3.2), no gene assigned.
- PRPP + Orotate => PPi + Orotidylic acid in the cytosol. Orotidine-5'-phosphate:pyrophosphate phosphoribosyltransferase (EC 2.4.2.10), no gene assigned.